A KEGG organism pathway
Organism: Capnocytophaga endodontalis (Prokaryotes > Bacteria > Bacteroidota > Capnocytophaga)
Projected from a reference pathway through KEGG orthologs, so not all of it need apply to this organism.
Only part of this genome's gene assignments is listed here.

[Reactions]
L-Glutamate <=> Ammonia + 2-Oxoglutarate. L-Glutamate + NADP+ + H2O <=> 2-Oxoglutarate + Ammonia + NADPH + H+ (R00248, EC 1.4.1.4). Catalysed by glutamate dehydrogenase (NADP+): CBG49_03510.
L-Glutamate => L-Glutamine. ATP + L-Glutamate + Ammonia <=> ADP + Orthophosphate + L-Glutamine (R00253, EC 6.3.1.2). Catalysed by glutamine synthetase: CBG49_02455.
L-Glutamine => Ammonia + L-Glutamate. L-Glutamine + H2O <=> L-Glutamate + Ammonia (R00256, EC 3.5.1.2, 6.3.5.5). Catalysed by glutaminase: CBG49_02080; carbamoyl-phosphate synthase large subunit: CBG49_11575; carbamoyl-phosphate synthase small subunit: CBG49_13280.
L-Glutamine => Carbamoyl phosphate. 2 ATP + L-Glutamine + HCO3- + H2O <=> 2 ADP + Orthophosphate + L-Glutamate + Carbamoyl phosphate (R00575, EC 6.3.5.5). Catalysed by carbamoyl-phosphate synthase large subunit: CBG49_11575; carbamoyl-phosphate synthase small subunit: CBG49_13280.
L-Glutamine => D-Glucosamine 6-phosphate. L-Glutamine + D-Fructose 6-phosphate <=> L-Glutamate + D-Glucosamine 6-phosphate (R00768, EC 2.6.1.16). Catalysed by glutamine---fructose-6-phosphate transaminase (isomerizing): glmS (CBG49_12060).
L-Glutamine => 5-Phosphoribosylamine. 5-Phosphoribosylamine + Diphosphate + L-Glutamate <=> L-Glutamine + 5-Phospho-alpha-D-ribose 1-diphosphate + H2O (R01072, EC 2.4.2.14). Catalysed by amidophosphoribosyltransferase: CBG49_00990.
(S)-1-Pyrroline-5-carboxylate <=> L-Glutamate. (S)-1-Pyrroline-5-carboxylate + NAD+ + 2 H2O <=> L-Glutamate + NADH + H+ (R00707, EC 1.2.1.88). Catalysed by 1-pyrroline-5-carboxylate dehydrogenase: pruA (CBG49_07295).
(S)-1-Pyrroline-5-carboxylate <=> L-Glutamate. (S)-1-Pyrroline-5-carboxylate + NADP+ + 2 H2O <=> L-Glutamate + NADPH + H+ (R00708, EC 1.2.1.88). Catalysed by 1-pyrroline-5-carboxylate dehydrogenase: pruA.
Pyruvate => L-Alanine. L-Alanine + NAD+ + H2O <=> Pyruvate + Ammonia + NADH + H+ (R00396, EC 1.4.1.1). Catalysed by alanine dehydrogenase: CBG49_08440.
L-Aspartate <=> Oxaloacetate. L-Aspartate + 2-Oxoglutarate <=> Oxaloacetate + L-Glutamate (R00355, EC 2.6.1.1). Catalysed by aspartate aminotransferase: CBG49_09410, CBG49_11880.
L-Aspartate => L-Asparagine. ATP + L-Aspartate + Ammonia <=> AMP + Diphosphate + L-Asparagine (R00483, EC 6.3.1.1). Catalysed by aspartate--ammonia ligase: CBG49_07535.
L-Asparagine => L-Aspartate. L-Asparagine + H2O <=> L-Aspartate + Ammonia (R00485, EC 3.5.1.1). Catalysed by L-asparaginase: CBG49_06540, CBG49_11970.
L-Aspartate => Fumarate. L-Aspartate <=> Fumarate + Ammonia (R00490, EC 4.3.1.1). Catalysed by aspartate ammonia-lyase: aspA (CBG49_01120).
L-Aspartate => N6-(1,2-Dicarboxyethyl)-AMP. GTP + IMP + L-Aspartate <=> GDP + Orthophosphate + N6-(1,2-Dicarboxyethyl)-AMP (R01135, EC 6.3.4.4). Catalysed by adenylosuccinate synthase: CBG49_06585.
N6-(1,2-Dicarboxyethyl)-AMP => Fumarate. N6-(1,2-Dicarboxyethyl)-AMP <=> Fumarate + AMP (R01083, EC 4.3.2.2). Catalysed by adenylosuccinate lyase: CBG49_14885.
L-Aspartate => N-Carbamoyl-L-aspartate. Carbamoyl phosphate + L-Aspartate <=> Orthophosphate + N-Carbamoyl-L-aspartate (R01397, EC 2.1.3.2). Catalysed by aspartate carbamoyltransferase catalytic subunit: CBG49_06430.

The pathway described above: Alanine, aspartate and glutamate metabolism - Capnocytophaga endodontalis
KEGG pathway capn00250
Class: Metabolism > Amino acid metabolism
